Pathway: Nitrogen metabolism - Qingshengfaniella alkalisoli
KEGG pathway lit00910
Organism: Qingshengfaniella alkalisoli (Prokaryotes > Bacteria > Alphaproteobacteria > Qingshengfaniella)
Genes are placed on KEGG's reference pathway by orthology. The organism may not use every step.
Only part of this genome's gene assignments is listed here.
Class: Metabolism > Energy metabolism

Assimilatory nitrate reduction, nitrate => ammonia (module M00531, complete in this genome):
(1) Nitrate <=> Nitrite. Nitrite + Acceptor + H2O <=> Nitrate + Reduced acceptor (R00798, EC 1.7.99.-). Catalysed by nitrate reductase (cytochrome): napA (FPZ52_02775).
(2) Nitrite => Ammonia. Ammonia + 3 NAD+ + 2 H2O <=> Nitrite + 3 NADH + 3 H+ (R00787, EC 1.7.1.4). Catalysed by nitrite reductase [NAD(P)H] small subunit: nirD (FPZ52_03745); nitrite reductase [NAD(P)H] large subunit: FPZ52_03750. Alternatively: Ammonia + 3 NADP+ + 2 H2O <=> Nitrite + 3 NADPH + 3 H+ (R00789, EC 1.7.1.4). Catalysed by nitrite reductase [NAD(P)H] small subunit: nirD; nitrite reductase [NAD(P)H] large subunit: FPZ52_03750.

Further reactions:
* Nitrate => Nitrite. 2 Ferrocytochrome + Nitrate <=> 2 Ferricytochrome + Nitrite + H2O (R03071, EC 1.9.6.1). Catalysed by nitrate reductase (cytochrome): napA.
* Carbamoyl phosphate => Carbamate. ATP + Carbamate <=> ADP + Carbamoyl phosphate (R01395, EC 2.7.2.2). Catalysed by carbamate kinase: arcC (FPZ52_15930).
* Ammonia => L-Glutamine. ATP + L-Glutamate + Ammonia <=> ADP + Orthophosphate + L-Glutamine (R00253, EC 6.3.1.2). Catalysed by glutamine synthetase: glnA (FPZ52_04065), FPZ52_08145, FPZ52_16715, FPZ52_17990.
* L-Glutamate <=> Ammonia. L-Glutamate + NAD+ + H2O <=> 2-Oxoglutarate + Ammonia + NADH + H+ (R00243, EC 1.4.1.3). Catalysed by glutamate dehydrogenase (NAD(P)+): FPZ52_03940.
* L-Glutamate <=> Ammonia. L-Glutamate + NADP+ + H2O <=> 2-Oxoglutarate + Ammonia + NADPH + H+ (R00248, EC 1.4.1.13, 1.4.1.3). Catalysed by glutamate dehydrogenase (NAD(P)+): FPZ52_03940; glutamate synthase (NADPH) large chain: gltB (FPZ52_10240); glutamate synthase (NADPH) small chain: FPZ52_10230.
* L-Glutamine => L-Glutamate. 2 L-Glutamate + NADP+ <=> L-Glutamine + 2-Oxoglutarate + NADPH + H+ (R00114, EC 1.4.1.13). Catalysed by glutamate synthase (NADPH) large chain: gltB; glutamate synthase (NADPH) small chain: FPZ52_10230.

Other genes on the map:
* FPZ52_03765: ABC transporter substrate-binding protein [K15576]
* FPZ52_03760: ABC transporter permease [K15577]
* FPZ52_03755: ATP-binding cassette domain-containing protein [K15578; EC 7.3.2.4]

Modules complete in this genome:
* Assimilatory nitrate reduction, nitrate => ammonia (M00531)
